Lipoic acid metabolism in Serratia plymuthica (strain AS9)
Subsystem of Path2Models BMID000000141163, a genome-scale metabolic model of Serratia plymuthica (strain AS9). It holds 6 reactions and 3 genes.
The model assigns no subsystems; reactions are grouped by the KEGG pathway of their KEGG reaction, so a group may be only a fragment of its pathway. Arrows are two-way because the pipeline did not curate directions.

reaction | equation | compartment | EC | gene rule | PMID
MNXR60509_i: R07771 | AMP + a [lipoyl-carrier protein] N6-lipoyl-L-lysine <=> lipoyl-AMP(1-) + apoprotein | intracellular | 2.7.7.63 | SERAS9_RS10575 [SerAS9_2104] | -
MNXR8719_i: ATP:lipoate adenylyltransferase | H(+) + lipoate + ATP <=> diphosphate(3-) + lipoyl-AMP(1-) | intracellular | 2.7.7.63 | SERAS9_RS10575 [SerAS9_2104] | -
MNXR60508_i: lipoyl-[acp]:protein N6-lipoyltransferase | holo-[acyl-carrier protein] + a [lipoyl-carrier protein] N6-lipoyl-L-lysine <=> Lipoyl-[acp] + apoprotein | intracellular | 2.3.1.181 | lipB [SerAS9_1168] | -
MNXR60507_i: octanoyl-[acp]:sulfur sulfurtransferase | 2 5'-deoxyadenosine + 2 L-methionine zwitterion + Lipoyl-[acp] <=> 2 S-adenosyl-L-methionine + 2 a sulfur acceptor + octanoyl-[acyl-carrier protein] | intracellular | 2.8.1.8 | lipA [SerAS9_1167] | -
MNXR60506_i: protein N6-(octanoyl)lysine:sulfur sulfurtransferase | 2 5'-deoxyadenosine + 2 L-methionine zwitterion + a [lipoyl-carrier protein] N6-lipoyl-L-lysine <=> 2 S-adenosyl-L-methionine + Protein N6-(octanoyl)lysine + 2 a sulfur acceptor | intracellular | 2.8.1.8 | lipA [SerAS9_1167] | -
MNXR48828_i: octanoyl-[acp]:protein N6-octanoyltransferase | apoprotein + octanoyl-[acyl-carrier protein] <=> Protein N6-(octanoyl)lysine + holo-[acyl-carrier protein] | intracellular | 2.3.1.181 | lipB [SerAS9_1168] | -

Genes: lipA, lipB, SERAS9_RS10575